A KEGG organism pathway
Organism: Meiothermus ruber DSM 1279 (Prokaryotes > Bacteria > Deinococcota > Meiothermus)
Genes are placed on KEGG's reference pathway by orthology. The organism may not use every step.

Reactions
  Digalactosylceramide => Galactosylceramide. Digalactosylceramide + H2O <=> Galactosylceramide + D-Galactose (R04019, EC 3.2.1.22). Catalysed by alpha-galactosidase: Mrub_2812.
  alpha-D-Galactosyl-(1->4)-beta-D-galactosyl-(1->4)-beta-D-glucosyl-(1<->1)-ceramide => Lactosylceramide. alpha-D-Galactosyl-(1->4)-beta-D-galactosyl-(1->4)-beta-D-glucosyl-(1<->1)-ceramide + H2O <=> D-Galactose + Lactosylceramide (R03618, EC 3.2.1.22). Catalysed by alpha-galactosidase: Mrub_2812.

This pathway is Sphingolipid metabolism - Meiothermus ruber DSM 1279.
KEGG pathway mrb00600
Class: Metabolism > Lipid metabolism
